Organism: Ananas comosus
Source: MapMan bin assignment (PLAZA 5.0)

Genes assigned to this bin (7):
Aco011609, Aco012114, LOC109720631, Aco012400, Aco003425, Aco008246, LOC109712551

MapMan bin: Lipid metabolism > glycerolipid biosynthesis > phosphatidate > diacylglycerol kinase
Identifier: 5.2.1.4
Parent bin: Lipid metabolism > glycerolipid biosynthesis > phosphatidate
